Organism: Cucumis sativus L.
Source: MapMan bin assignment (PLAZA 5.0)

Genes assigned to this bin (7):
CsaV3_1G013060, CsaV3_1G046510, CsaV3_3G030970, CsaV3_5G040290, CsaV3_6G021590, CsaV3_6G021600, CsaV3_7G031650

MapMan bin: Protein homeostasis > ubiquitin-proteasome system > ubiquitin-fold protein conjugation > ubiquitin conjugation (ubiquitylation) > ubiquitin-ligase E3 activities > RBR-type E3 ligase activities > plant-specific E3 ubiquitin ligase (RSL/RFA)
Identifier: 19.2.2.1.4.4.4
Parent bin: Protein homeostasis > ubiquitin-proteasome system > ubiquitin-fold protein conjugation > ubiquitin conjugation (ubiquitylation) > ubiquitin-ligase E3 activities > RBR-type E3 ligase activities
